MLL4 and MLL3 complexes regulate expression of PPARG target genes in adipogenesis and hepatic steatosis

Organism: Drosophila melanogaster
Source: Reactome R-DME-9841922

Inferred computationally, by protein orthology, from the curated human pathway; names of forms and residue numbers follow that pathway's proteins.

Evidence (PubMed): 27806304, 18981474, 30335158, 19583951, 26980160, 18372346, 19047629, 27171244, 36093518

Parent pathway: Epigenetic regulation of adipogenesis genes by MLL3 and MLL4 complexes

Steps, following the curated links (steps without a link are placed after those that make their inputs):

Step 1. RXRA binds ligands
RXRA natural ligands + PPARG ligands:PPARG:RXRA:Corepressors:adipogenesis genes:Nucleosomes → PPARG ligands:PPARG:RXRA ligands:RXRA:Corepressors:adipogenesis genes:Nucleosomes
Takes place in: nucleoplasm
Where:
  RXRA natural ligands = any of 9cRA, DHA, Phytanate
  9cRA = 9-cis-retinoic acid
  DHA = (4Z,7Z,10Z,13Z,16Z,19Z)-docosahexaenoate
  PPARG ligands:PPARG:RXRA:Corepressors:adipogenesis genes:Nucleosomes = any of Ligand-bound PPARG:RXRA:NCoR/SMRT:ACSL1 gene:nucleosomes, Ligand-bound p-Y78,Y102-PPARG2:RXRA:NCoR/SMRT:ACSS3 gene:nucleosomes, Ligand-bound PPARG:RXRA:NCoR/SMRT:ADIPOQ gene:nucleosomes, Ligand-bound PPARG:RXRA:NCoR/SMRT:AGPAT2 gene:nucleosomes, Ligand-bound PPARG:RXRA:NCoR/SMRT:ANGPTL4 gene:nucleosomes, Ligand-bound PPARG:RXRA:NCoR/SMRT:CD36 gene:nucleosomes, Ligand-bound PPARG:RXRA:NCoR/SMRT:CEBPA gene:nucleosomes, Ligand-bound PPARG:RXRA:NCoR/SMRT:CIDEC gene:nucleosomes, Ligand-bound PPARG:RXRA:NCoR/SMRT:DGAT2 gene:nucleosomes, Ligand-bound p-Y78,Y102-PPARG2:RXRA:NCoR/SMRT:ELOVL5 gene:nucleosomes, Ligand-bound PPARG:RXRA:NCoR/SMRT:FABP4 gene:nucleosomes, Ligand-bound p-Y78,Y102-PPARG2:RXRA:NCoR/SMRT:GPAM gene:nucleosomes, Ligand-bound PPARG:RXRA:NCoR/SMRT:LIPE gene:nucleosomes, Ligand-bound PPARG:RXRA:NCoR/SMRT:LPIN1 gene:nucleosomes, Ligand-bound PPARG:RXRA:NCoR/SMRT:LPL gene:nucleosomes, Ligand-bound PPARG:RXRA:NCoR/SMRT:MGLL gene:nucleosomes, Ligand-bound PPARG:RXRA:NCoR/SMRT:PDK4 gene:nucleosomes, Ligand-bound PPARG:RXRA:NCoR/SMRT:PEX11A gene:nucleosomes, Ligand-bound PPARG:RXRA:NCoR/SMRT:PLIN1 gene:nucleosomes, Ligand-bound PPARG:RXRA:NCoR/SMRT:PLIN2 gene:nucleosomes, Ligand-bound PPARG:RXRA:NCoR/SMRT:PLIN4 gene:nucleosomes, Ligand-bound PPARG:RXRA:NCoR/SMRT:PNPLA2 gene:nucleosomes, Ligand-bound PPARG:RXRA:NCoR/SMRT:PPARG gene:nucleosomes, Ligand-bound PPARG:RXRA:NCoR/SMRT:SCD gene:nucleosomes, Ligand-bound p-Y78,Y102-PPARG2:RXRA:NCoR/SMRT:SCD5 gene:nucleosomes, Ligand-bound p-Y78,Y102-PPARG2:RXRA:NCoR/SMRT:THRSP gene:nucleosomes
  Ligand-bound PPARG:RXRA:NCoR/SMRT:ACSL1 gene:nucleosomes = complex of PPARG natural ligands, ACSL1 gene:Nucleosome, NCoR/SMRT complex, PPARG:RXRA
  PPARG natural ligands = any of 15d-PGJ2, 13S-HODE, 9S-HODE
  15d-PGJ2 = 15-deoxy-Delta(12,14)-prostaglandin J2(1-)
  ACSL1 gene:Nucleosome = complex of Nucleosome, Ghost homologue of ACSL1 gene
  Nucleosome = complex of 2 Histone H3, 2 His4:CG33889, 2 Histone H2B, 2 Histone H2A
  Histone H3 = any of His3:CG33845(1-136), Homologues of H3F3A
  Homologues of H3F3A = any of His3.3A, His3.3B
  Histone H2B = any of His2B(2-126)
  Histone H2A = any of His2Av
  NCoR/SMRT complex = any of NCOR1 complex, NCOR2 complex
  NCOR1 complex = complex of 2 NCOR1:GPS2, TBL1 tetramer, TBL1R tetramer, 2 HDAC3
  NCOR1:GPS2 = complex of GPS2 (CG17002), Smr(1-2440)
  TBL1 tetramer, TBL1R tetramer = any of TBL1X tetramer, TBL1XR1 tetramer
  TBL1X tetramer = complex of 2 TBL1X dimer
  TBL1X dimer = complex of 2 ebi(1-577)
  TBL1XR1 tetramer = complex of 2 TBL1XR1 dimer
  TBL1XR1 dimer = complex of 2 ebi(1-514)
  NCOR2 complex = complex of TBL1 tetramer, TBL1R tetramer, 2 HDAC3, 2 NCOR2:GPS2
  NCOR2:GPS2 = complex of GPS2 (CG17002), Smr(1-2514)
  PPARG:RXRA = any of PPARG1:RXRA Heterodimer, PPARG:RXRA Heterodimer, p-Y78,Y102-PPARG2:RXRA Heterodimer
  PPARG1:RXRA Heterodimer = complex of usp(1-462), Eip75B(1-477)
  PPARG:RXRA Heterodimer = complex of Eip75B(1-505), usp(1-462)
  p-Y78,Y102-PPARG2:RXRA Heterodimer = complex of phospho-Eip75B(1-505) {O4'-phospho-L-tyrosine at 78, O4'-phospho-L-tyrosine at 102}, usp(1-462)
  Ligand-bound p-Y78,Y102-PPARG2:RXRA:NCoR/SMRT:ACSS3 gene:nucleosomes = complex of PPARG natural ligands, NCoR/SMRT complex, p-Y78,Y102-PPARG2:RXRA:ACSS3 gene:nucleosomes
  p-Y78,Y102-PPARG2:RXRA:ACSS3 gene:nucleosomes = complex of p-Y78,Y102-PPARG2:RXRA Heterodimer, ACSS3 gene:nucleosome
  ACSS3 gene:nucleosome = complex of Nucleosome, Ghost homologue of ACSS3 gene
  Ligand-bound PPARG:RXRA:NCoR/SMRT:ADIPOQ gene:nucleosomes = complex of PPARG natural ligands, NCoR/SMRT complex, PPARG:RXRA, ADIPOQ gene:Nucleosome
  ADIPOQ gene:Nucleosome = complex of Ghost homologue of ADIPOQ gene, Nucleosome
  Ligand-bound PPARG:RXRA:NCoR/SMRT:AGPAT2 gene:nucleosomes = complex of PPARG natural ligands, AGPAT2 gene:nucleosome, NCoR/SMRT complex, PPARG:RXRA
  AGPAT2 gene:nucleosome = complex of Nucleosome, Ghost homologue of AGPAT2 gene
  Ligand-bound PPARG:RXRA:NCoR/SMRT:ANGPTL4 gene:nucleosomes = complex of PPARG natural ligands, NCoR/SMRT complex, PPARG:RXRA, ANGPTL4 gene:Nucleosome
  ANGPTL4 gene:Nucleosome = complex of Ghost homologue of ANGPTL4 gene, Nucleosome
  Ligand-bound PPARG:RXRA:NCoR/SMRT:CD36 gene:nucleosomes = complex of CD36 gene:Nucleosomes, PPARG natural ligands, NCoR/SMRT complex, PPARG:RXRA
  CD36 gene:Nucleosomes = complex of Ghost homologue of CD36 gene, Nucleosome
  Ligand-bound PPARG:RXRA:NCoR/SMRT:CEBPA gene:nucleosomes = complex of PPARG natural ligands, NCoR/SMRT complex, PPARG:RXRA, CEBPA gene:Nucleosome
  CEBPA gene:Nucleosome = complex of Nucleosome, Ghost homologue of CEBPA gene
  Ligand-bound PPARG:RXRA:NCoR/SMRT:CIDEC gene:nucleosomes = complex of PPARG natural ligands, NCoR/SMRT complex, PPARG:RXRA, CIDEC gene:nucleosome
  CIDEC gene:nucleosome = complex of Nucleosome, Ghost homologue of CIDEC gene
  Ligand-bound PPARG:RXRA:NCoR/SMRT:DGAT2 gene:nucleosomes = complex of PPARG natural ligands, DGAT2 gene:Nucleosome, NCoR/SMRT complex, PPARG:RXRA
  DGAT2 gene:Nucleosome = complex of Nucleosome, Ghost homologue of DGAT2 gene
  Ligand-bound p-Y78,Y102-PPARG2:RXRA:NCoR/SMRT:ELOVL5 gene:nucleosomes = complex of p-Y78,Y102-PPARG2:RXRA:ELOVL5 gene:nucleosomes, PPARG natural ligands, NCoR/SMRT complex
  p-Y78,Y102-PPARG2:RXRA:ELOVL5 gene:nucleosomes = complex of p-Y78,Y102-PPARG2:RXRA Heterodimer, ELOVL5 gene:nucleosome
  ELOVL5 gene:nucleosome = complex of Ghost homologue of ELOVL5 gene, Nucleosome
  Ligand-bound PPARG:RXRA:NCoR/SMRT:FABP4 gene:nucleosomes = complex of PPARG natural ligands, FABP4 gene:Nucleosomes, NCoR/SMRT complex, PPARG:RXRA
  FABP4 gene:Nucleosomes = complex of Nucleosome, Ghost homologue of FABP4 gene
  Ligand-bound p-Y78,Y102-PPARG2:RXRA:NCoR/SMRT:GPAM gene:nucleosomes = complex of PPARG natural ligands, NCoR/SMRT complex, p-Y78,Y102-PPARG2:RXRA:GPAM gene:nucleosomes
  p-Y78,Y102-PPARG2:RXRA:GPAM gene:nucleosomes = complex of p-Y78,Y102-PPARG2:RXRA Heterodimer, GPAM gene:nucleosome
  GPAM gene:nucleosome = complex of Ghost homologue of GPAM gene, Nucleosome
  Ligand-bound PPARG:RXRA:NCoR/SMRT:LIPE gene:nucleosomes = complex of PPARG natural ligands, NCoR/SMRT complex, PPARG:RXRA, LIPE gene:Nucleosome
  LIPE gene:Nucleosome = complex of Ghost homologue of LIPE gene, Nucleosome
  Ligand-bound PPARG:RXRA:NCoR/SMRT:LPIN1 gene:nucleosomes = complex of PPARG natural ligands, NCoR/SMRT complex, PPARG:RXRA, LPIN1 gene:Nucleosome
  LPIN1 gene:Nucleosome = complex of Nucleosome, Ghost homologue of LPIN1 gene
  Ligand-bound PPARG:RXRA:NCoR/SMRT:LPL gene:nucleosomes = complex of PPARG natural ligands, NCoR/SMRT complex, PPARG:RXRA, LPL gene:Nucleosome
  LPL gene:Nucleosome = complex of Ghost homologue of LPL gene, Nucleosome
  Ligand-bound PPARG:RXRA:NCoR/SMRT:MGLL gene:nucleosomes = complex of PPARG natural ligands, MGLL gene:Nucleosome, NCoR/SMRT complex, PPARG:RXRA
  MGLL gene:Nucleosome = complex of Ghost homologue of MGLL gene, Nucleosome
  Ligand-bound PPARG:RXRA:NCoR/SMRT:PDK4 gene:nucleosomes = complex of PPARG natural ligands, NCoR/SMRT complex, PPARG:RXRA, PDK4 gene:Nucleosome
  PDK4 gene:Nucleosome = complex of Nucleosome, Ghost homologue of PDK4 gene
  Ligand-bound PPARG:RXRA:NCoR/SMRT:PEX11A gene:nucleosomes = complex of PPARG natural ligands, NCoR/SMRT complex, PPARG:RXRA, PEX11A gene:Nucleosome
  PEX11A gene:Nucleosome = complex of Nucleosome, Ghost homologue of PEX11A gene
  Ligand-bound PPARG:RXRA:NCoR/SMRT:PLIN1 gene:nucleosomes = complex of PLIN1 gene:Nucleosome, PPARG natural ligands, NCoR/SMRT complex, PPARG:RXRA
  PLIN1 gene:Nucleosome = complex of Nucleosome, Ghost homologue of PLIN1 gene
  Ligand-bound PPARG:RXRA:NCoR/SMRT:PLIN2 gene:nucleosomes = complex of PPARG natural ligands, PLIN2 gene:nucleosome, NCoR/SMRT complex, PPARG:RXRA
  PLIN2 gene:nucleosome = complex of Ghost homologue of PLIN2 gene, Nucleosome
  Ligand-bound PPARG:RXRA:NCoR/SMRT:PLIN4 gene:nucleosomes = complex of PPARG natural ligands, NCoR/SMRT complex, PPARG:RXRA, PLIN4 gene:Nucleosome
  PLIN4 gene:Nucleosome = complex of Ghost homologue of PLIN4 gene, Nucleosome
  Ligand-bound PPARG:RXRA:NCoR/SMRT:PNPLA2 gene:nucleosomes = complex of PPARG natural ligands, PNPLA2 gene:Nucleosome, NCoR/SMRT complex, PPARG:RXRA
  PNPLA2 gene:Nucleosome = complex of Nucleosome, Ghost homologue of PNPLA2 gene
  Ligand-bound PPARG:RXRA:NCoR/SMRT:PPARG gene:nucleosomes = complex of PPARG natural ligands, PPARG gene:Nucleosomes, NCoR/SMRT complex, PPARG:RXRA
  PPARG gene:Nucleosomes = complex of Nucleosome, Ghost homologue of PPARG gene
  Ligand-bound PPARG:RXRA:NCoR/SMRT:SCD gene:nucleosomes = complex of PPARG natural ligands, SCD gene:Nucleosome, NCoR/SMRT complex, PPARG:RXRA
  SCD gene:Nucleosome = complex of Nucleosome, Ghost homologue of SCD gene
  Ligand-bound p-Y78,Y102-PPARG2:RXRA:NCoR/SMRT:SCD5 gene:nucleosomes = complex of PPARG natural ligands, NCoR/SMRT complex, p-Y78,Y102-PPARG2:RXRA:SCD5 gene:nucleosomes
  p-Y78,Y102-PPARG2:RXRA:SCD5 gene:nucleosomes = complex of p-Y78,Y102-PPARG2:RXRA Heterodimer, SCD5 gene:nucleosome
  SCD5 gene:nucleosome = complex of Nucleosome, Ghost homologue of SCD5 gene
  Ligand-bound p-Y78,Y102-PPARG2:RXRA:NCoR/SMRT:THRSP gene:nucleosomes = complex of p-Y78,Y102-PPARG2:RXRA:THRSP gene:nucleosomes, PPARG natural ligands, NCoR/SMRT complex
  p-Y78,Y102-PPARG2:RXRA:THRSP gene:nucleosomes = complex of p-Y78,Y102-PPARG2:RXRA Heterodimer, THRSP gene:nucleosome
  THRSP gene:nucleosome = complex of Ghost homologue of THRSP gene, Nucleosome
  PPARG ligands:PPARG:RXRA ligands:RXRA:Corepressors:adipogenesis genes:Nucleosomes = any of Ligand-bound PPARG:Ligand-bound RXRA:NCoR/SMRT:ACSL1 gene:nucleosomes, Ligand-bound p-Y78,Y102-PPARG2:Ligand-bound RXRA:NCoR/SMRT:ACSS3 gene:nucleosomes, Ligand-bound PPARG:Ligand-bound RXRA:NCoR/SMRT:ADIPOQ gene:nucleosomes, Ligand-bound PPARG:Ligand-bound RXRA:NCoR/SMRT:AGPAT2 gene:nucleosomes, Ligand-bound PPARG:Ligand-bound RXRA:NCoR/SMRT:ANGPTL4 gene:nucleosomes, Ligand-bound PPARG:Ligand-bound RXRA:NCoR/SMRT:CD36 gene:nucleosomes, Ligand-bound PPARG:Ligand-bound RXRA:NCoR/SMRT:CEBPA gene:nucleosomes, Ligand-bound PPARG:Ligand-bound RXRA:NCoR/SMRT:CIDEC gene:nucleosomes, Ligand-bound PPARG:Ligand-bound RXRA:NCoR/SMRT:DGAT2 gene:nucleosomes, Ligand-bound p-Y78,Y102-PPARG2:Ligand-bound RXRA:NCoR/SMRT:ELOVL5 gene:nucleosomes, Ligand-bound PPARG:Ligand-bound RXRA:NCoR/SMRT:FABP4 gene:nucleosomes, Ligand-bound p-Y78,Y102-PPARG2:Ligand-bound RXRA:NCoR/SMRT:GPAM gene:nucleosomes, Ligand-bound PPARG:Ligand-bound RXRA:NCoR/SMRT:LIPE gene:nucleosomes, Ligand-bound PPARG:Ligand-bound RXRA:NCoR/SMRT:LPIN1 gene:nucleosomes, Ligand-bound PPARG:Ligand-bound RXRA:NCoR/SMRT:LPL gene:nucleosomes, Ligand-bound PPARG:Ligand-bound RXRA:NCoR/SMRT:MGLL gene:nucleosomes, Ligand-bound PPARG:Ligand-bound RXRA:NCoR/SMRT:PDK4 gene:nucleosomes, Ligand-bound PPARG:Ligand-bound RXRA:NCoR/SMRT:PEX11A gene:nucleosomes, Ligand-bound PPARG:Ligand-bound RXRA:NCoR/SMRT:PLIN1 gene:nucleosomes, Ligand-bound PPARG:Ligand-bound RXRA:NCoR/SMRT:PLIN2 gene:nucleosomes, Ligand-bound PPARG:Ligand-bound RXRA:NCoR/SMRT:PLIN4 gene:nucleosomes, Ligand-bound PPARG:Ligand-bound RXRA:NCoR/SMRT:PNPLA2 gene:nucleosomes, Ligand-bound PPARG:Ligand-bound RXRA:NCoR/SMRT:PPARG gene:nucleosomes, Ligand-bound PPARG:Ligand-bound RXRA:NCoR/SMRT:SCD gene:nucleosomes, Ligand-bound p-Y78,Y102-PPARG2:Ligand-bound RXRA:NCoR/SMRT:SCD5 gene:nucleosomes, Ligand-bound p-Y78,Y102-PPARG2:Ligand-bound RXRA:NCoR/SMRT:THRSP gene:nucleosomes
  Ligand-bound PPARG:Ligand-bound RXRA:NCoR/SMRT:ACSL1 gene:nucleosomes = complex of RXRA natural ligands, PPARG natural ligands, ACSL1 gene:Nucleosome, NCoR/SMRT complex, PPARG:RXRA
  Ligand-bound p-Y78,Y102-PPARG2:Ligand-bound RXRA:NCoR/SMRT:ACSS3 gene:nucleosomes = complex of RXRA natural ligands, PPARG natural ligands, NCoR/SMRT complex, p-Y78,Y102-PPARG2:RXRA:ACSS3 gene:nucleosomes
  Ligand-bound PPARG:Ligand-bound RXRA:NCoR/SMRT:ADIPOQ gene:nucleosomes = complex of RXRA natural ligands, PPARG natural ligands, NCoR/SMRT complex, PPARG:RXRA, ADIPOQ gene:Nucleosome
  Ligand-bound PPARG:Ligand-bound RXRA:NCoR/SMRT:AGPAT2 gene:nucleosomes = complex of RXRA natural ligands, PPARG natural ligands, AGPAT2 gene:nucleosome, NCoR/SMRT complex, PPARG:RXRA
  Ligand-bound PPARG:Ligand-bound RXRA:NCoR/SMRT:ANGPTL4 gene:nucleosomes = complex of RXRA natural ligands, PPARG natural ligands, NCoR/SMRT complex, PPARG:RXRA, ANGPTL4 gene:Nucleosome
  Ligand-bound PPARG:Ligand-bound RXRA:NCoR/SMRT:CD36 gene:nucleosomes = complex of CD36 gene:Nucleosomes, RXRA natural ligands, PPARG natural ligands, NCoR/SMRT complex, PPARG:RXRA
  Ligand-bound PPARG:Ligand-bound RXRA:NCoR/SMRT:CEBPA gene:nucleosomes = complex of RXRA natural ligands, PPARG natural ligands, NCoR/SMRT complex, PPARG:RXRA, CEBPA gene:Nucleosome
  Ligand-bound PPARG:Ligand-bound RXRA:NCoR/SMRT:CIDEC gene:nucleosomes = complex of RXRA natural ligands, PPARG natural ligands, NCoR/SMRT complex, PPARG:RXRA, CIDEC gene:nucleosome
  Ligand-bound PPARG:Ligand-bound RXRA:NCoR/SMRT:DGAT2 gene:nucleosomes = complex of RXRA natural ligands, PPARG natural ligands, DGAT2 gene:Nucleosome, NCoR/SMRT complex, PPARG:RXRA
  Ligand-bound p-Y78,Y102-PPARG2:Ligand-bound RXRA:NCoR/SMRT:ELOVL5 gene:nucleosomes = complex of p-Y78,Y102-PPARG2:RXRA:ELOVL5 gene:nucleosomes, RXRA natural ligands, PPARG natural ligands, NCoR/SMRT complex
  Ligand-bound PPARG:Ligand-bound RXRA:NCoR/SMRT:FABP4 gene:nucleosomes = complex of RXRA natural ligands, PPARG natural ligands, FABP4 gene:Nucleosomes, NCoR/SMRT complex, PPARG:RXRA
  Ligand-bound p-Y78,Y102-PPARG2:Ligand-bound RXRA:NCoR/SMRT:GPAM gene:nucleosomes = complex of RXRA natural ligands, PPARG natural ligands, NCoR/SMRT complex, p-Y78,Y102-PPARG2:RXRA:GPAM gene:nucleosomes
  Ligand-bound PPARG:Ligand-bound RXRA:NCoR/SMRT:LIPE gene:nucleosomes = complex of RXRA natural ligands, PPARG natural ligands, NCoR/SMRT complex, PPARG:RXRA, LIPE gene:Nucleosome
  Ligand-bound PPARG:Ligand-bound RXRA:NCoR/SMRT:LPIN1 gene:nucleosomes = complex of RXRA natural ligands, PPARG natural ligands, NCoR/SMRT complex, PPARG:RXRA, LPIN1 gene:Nucleosome
  Ligand-bound PPARG:Ligand-bound RXRA:NCoR/SMRT:LPL gene:nucleosomes = complex of RXRA natural ligands, PPARG natural ligands, NCoR/SMRT complex, PPARG:RXRA, LPL gene:Nucleosome
  Ligand-bound PPARG:Ligand-bound RXRA:NCoR/SMRT:MGLL gene:nucleosomes = complex of RXRA natural ligands, PPARG natural ligands, MGLL gene:Nucleosome, NCoR/SMRT complex, PPARG:RXRA
  Ligand-bound PPARG:Ligand-bound RXRA:NCoR/SMRT:PDK4 gene:nucleosomes = complex of RXRA natural ligands, PPARG natural ligands, NCoR/SMRT complex, PPARG:RXRA, PDK4 gene:Nucleosome
  Ligand-bound PPARG:Ligand-bound RXRA:NCoR/SMRT:PEX11A gene:nucleosomes = complex of RXRA natural ligands, PPARG natural ligands, NCoR/SMRT complex, PPARG:RXRA, PEX11A gene:Nucleosome
  Ligand-bound PPARG:Ligand-bound RXRA:NCoR/SMRT:PLIN1 gene:nucleosomes = complex of PLIN1 gene:Nucleosome, RXRA natural ligands, PPARG natural ligands, NCoR/SMRT complex, PPARG:RXRA
  Ligand-bound PPARG:Ligand-bound RXRA:NCoR/SMRT:PLIN2 gene:nucleosomes = complex of RXRA natural ligands, PPARG natural ligands, PLIN2 gene:nucleosome, NCoR/SMRT complex, PPARG:RXRA
  Ligand-bound PPARG:Ligand-bound RXRA:NCoR/SMRT:PLIN4 gene:nucleosomes = complex of RXRA natural ligands, PPARG natural ligands, NCoR/SMRT complex, PPARG:RXRA, PLIN4 gene:Nucleosome
  Ligand-bound PPARG:Ligand-bound RXRA:NCoR/SMRT:PNPLA2 gene:nucleosomes = complex of RXRA natural ligands, PPARG natural ligands, PNPLA2 gene:Nucleosome, NCoR/SMRT complex, PPARG:RXRA
  Ligand-bound PPARG:Ligand-bound RXRA:NCoR/SMRT:PPARG gene:nucleosomes = complex of RXRA natural ligands, PPARG natural ligands, PPARG gene:Nucleosomes, NCoR/SMRT complex, PPARG:RXRA
  Ligand-bound PPARG:Ligand-bound RXRA:NCoR/SMRT:SCD gene:nucleosomes = complex of RXRA natural ligands, PPARG natural ligands, SCD gene:Nucleosome, NCoR/SMRT complex, PPARG:RXRA
  Ligand-bound p-Y78,Y102-PPARG2:Ligand-bound RXRA:NCoR/SMRT:SCD5 gene:nucleosomes = complex of RXRA natural ligands, PPARG natural ligands, NCoR/SMRT complex, p-Y78,Y102-PPARG2:RXRA:SCD5 gene:nucleosomes
  Ligand-bound p-Y78,Y102-PPARG2:Ligand-bound RXRA:NCoR/SMRT:THRSP gene:nucleosomes = complex of p-Y78,Y102-PPARG2:RXRA:THRSP gene:nucleosomes, RXRA natural ligands, PPARG natural ligands, NCoR/SMRT complex
Evidence (PubMed): 1309942, 12187408, 31026478, 15073272, 10882139, 1310260, 11118147, 8856661, 11981034, 10835357, 23300941, 9065481, 8617282
Followed by: step 2

Step 2. Corepressors are released from liganded PPARG:RXRA heterodimer
PPARG ligands:PPARG:RXRA ligands:RXRA:Corepressors:adipogenesis genes:Nucleosomes → PPARG ligands:PPARG:RXRA ligands:RXRA:adipogenesis genes:Nucleosomes + 26 NCoR/SMRT complex
Takes place in: nucleoplasm
Where:
  PPARG ligands:PPARG:RXRA ligands:RXRA:adipogenesis genes:Nucleosomes = any of Ligand-bound PPARG:Ligand-bound RXRA:ACSL1 gene:nucleosomes, Ligand-bound p-Y78,Y102-PPARG2:Ligand-bound RXRA:ACSS3 gene:nucleosomes, Ligand-bound PPARG:Ligand-bound RXRA:ADIPOQ gene:nucleosomes, Ligand-bound PPARG:Ligand-bound RXRA:AGPAT2 gene:nucleosomes, Ligand-bound PPARG:Ligand-bound RXRA:ANGPTL4 gene:nucleosomes, Ligand-bound PPARG:Ligand-bound RXRA:CD36 gene:nucleosomes, Ligand-bound PPARG:Ligand-bound RXRA:CEBPA gene:nucleosomes, Ligand-bound PPARG:Ligand-bound RXRA:CIDEC gene:nucleosomes, Ligand-bound PPARG:Ligand-bound RXRA:DGAT2 gene:nucleosomes, Ligand-bound p-Y78,Y102-PPARG2:Ligand-bound RXRA:ELOVL5 gene:nucleosomes, Ligand-bound PPARG:Ligand-bound RXRA:FABP4 gene:nucleosomes, Ligand-bound p-Y78,Y102-PPARG2:Ligand-bound RXRA:GPAM gene:nucleosomes, Ligand-bound PPARG:Ligand-bound RXRA:LIPE gene:nucleosomes, Ligand-bound PPARG:Ligand-bound RXRA:LPIN1 gene:nucleosomes, Ligand-bound PPARG:Ligand-bound RXRA:LPL gene:nucleosomes, Ligand-bound PPARG:Ligand-bound RXRA:MGLL gene:nucleosomes, Ligand-bound PPARG:Ligand-bound RXRA:PDK4 gene:nucleosomes, Ligand-bound PPARG:Ligand-bound RXRA:PEX11A gene:nucleosomes, Ligand-bound PPARG:Ligand-bound RXRA:PLIN1 gene:nucleosomes, Ligand-bound PPARG:Ligand-bound RXRA:PLIN2 gene:nucleosomes, Ligand-bound PPARG:Ligand-bound RXRA:PLIN4 gene:nucleosomes, Ligand-bound PPARG:Ligand-bound RXRA:PNPLA2 gene:nucleosomes, Ligand-bound PPARG:Ligand-bound RXRA:PPARG gene:nucleosomes, Ligand-bound PPARG:Ligand-bound RXRA:SCD gene:nucleosomes, Ligand-bound p-Y78,Y102-PPARG2:Ligand-bound RXRA:SCD5 gene:nucleosomes, Ligand-bound p-Y78,Y102-PPARG2:Ligand-bound RXRA:THRSP gene:nucleosomes
  Ligand-bound PPARG:Ligand-bound RXRA:ACSL1 gene:nucleosomes = complex of RXRA natural ligands, PPARG natural ligands, ACSL1 gene:Nucleosome, PPARG:RXRA
  Ligand-bound p-Y78,Y102-PPARG2:Ligand-bound RXRA:ACSS3 gene:nucleosomes = complex of RXRA natural ligands, PPARG natural ligands, p-Y78,Y102-PPARG2:RXRA:ACSS3 gene:nucleosomes
  Ligand-bound PPARG:Ligand-bound RXRA:ADIPOQ gene:nucleosomes = complex of RXRA natural ligands, PPARG natural ligands, PPARG:RXRA, ADIPOQ gene:Nucleosome
  Ligand-bound PPARG:Ligand-bound RXRA:AGPAT2 gene:nucleosomes = complex of RXRA natural ligands, PPARG natural ligands, AGPAT2 gene:nucleosome, PPARG:RXRA
  Ligand-bound PPARG:Ligand-bound RXRA:ANGPTL4 gene:nucleosomes = complex of RXRA natural ligands, PPARG natural ligands, PPARG:RXRA, ANGPTL4 gene:Nucleosome
  Ligand-bound PPARG:Ligand-bound RXRA:CD36 gene:nucleosomes = complex of CD36 gene:Nucleosomes, RXRA natural ligands, PPARG natural ligands, PPARG:RXRA
  Ligand-bound PPARG:Ligand-bound RXRA:CEBPA gene:nucleosomes = complex of RXRA natural ligands, PPARG natural ligands, PPARG:RXRA, CEBPA gene:Nucleosome
  Ligand-bound PPARG:Ligand-bound RXRA:CIDEC gene:nucleosomes = complex of RXRA natural ligands, PPARG natural ligands, PPARG:RXRA, CIDEC gene:nucleosome
  Ligand-bound PPARG:Ligand-bound RXRA:DGAT2 gene:nucleosomes = complex of RXRA natural ligands, PPARG natural ligands, DGAT2 gene:Nucleosome, PPARG:RXRA
  Ligand-bound p-Y78,Y102-PPARG2:Ligand-bound RXRA:ELOVL5 gene:nucleosomes = complex of p-Y78,Y102-PPARG2:RXRA:ELOVL5 gene:nucleosomes, RXRA natural ligands, PPARG natural ligands
  Ligand-bound PPARG:Ligand-bound RXRA:FABP4 gene:nucleosomes = complex of RXRA natural ligands, PPARG natural ligands, FABP4 gene:Nucleosomes, PPARG:RXRA
  Ligand-bound p-Y78,Y102-PPARG2:Ligand-bound RXRA:GPAM gene:nucleosomes = complex of RXRA natural ligands, PPARG natural ligands, p-Y78,Y102-PPARG2:RXRA:GPAM gene:nucleosomes
  Ligand-bound PPARG:Ligand-bound RXRA:LIPE gene:nucleosomes = complex of RXRA natural ligands, PPARG natural ligands, PPARG:RXRA, LIPE gene:Nucleosome
  Ligand-bound PPARG:Ligand-bound RXRA:LPIN1 gene:nucleosomes = complex of RXRA natural ligands, PPARG natural ligands, PPARG:RXRA, LPIN1 gene:Nucleosome
  Ligand-bound PPARG:Ligand-bound RXRA:LPL gene:nucleosomes = complex of RXRA natural ligands, PPARG natural ligands, PPARG:RXRA, LPL gene:Nucleosome
  Ligand-bound PPARG:Ligand-bound RXRA:MGLL gene:nucleosomes = complex of RXRA natural ligands, PPARG natural ligands, MGLL gene:Nucleosome, PPARG:RXRA
  Ligand-bound PPARG:Ligand-bound RXRA:PDK4 gene:nucleosomes = complex of RXRA natural ligands, PPARG natural ligands, PPARG:RXRA, PDK4 gene:Nucleosome
  Ligand-bound PPARG:Ligand-bound RXRA:PEX11A gene:nucleosomes = complex of RXRA natural ligands, PPARG natural ligands, PPARG:RXRA, PEX11A gene:Nucleosome
  Ligand-bound PPARG:Ligand-bound RXRA:PLIN1 gene:nucleosomes = complex of PLIN1 gene:Nucleosome, RXRA natural ligands, PPARG natural ligands, PPARG:RXRA
  Ligand-bound PPARG:Ligand-bound RXRA:PLIN2 gene:nucleosomes = complex of RXRA natural ligands, PPARG natural ligands, PLIN2 gene:nucleosome, PPARG:RXRA
  Ligand-bound PPARG:Ligand-bound RXRA:PLIN4 gene:nucleosomes = complex of RXRA natural ligands, PPARG natural ligands, PPARG:RXRA, PLIN4 gene:Nucleosome
  Ligand-bound PPARG:Ligand-bound RXRA:PNPLA2 gene:nucleosomes = complex of RXRA natural ligands, PPARG natural ligands, PNPLA2 gene:Nucleosome, PPARG:RXRA
  Ligand-bound PPARG:Ligand-bound RXRA:PPARG gene:nucleosomes = complex of RXRA natural ligands, PPARG natural ligands, PPARG gene:Nucleosomes, PPARG:RXRA
  Ligand-bound PPARG:Ligand-bound RXRA:SCD gene:nucleosomes = complex of RXRA natural ligands, PPARG natural ligands, SCD gene:Nucleosome, PPARG:RXRA
  Ligand-bound p-Y78,Y102-PPARG2:Ligand-bound RXRA:SCD5 gene:nucleosomes = complex of RXRA natural ligands, PPARG natural ligands, p-Y78,Y102-PPARG2:RXRA:SCD5 gene:nucleosomes
  Ligand-bound p-Y78,Y102-PPARG2:Ligand-bound RXRA:THRSP gene:nucleosomes = complex of p-Y78,Y102-PPARG2:RXRA:THRSP gene:nucleosomes, RXRA natural ligands, PPARG natural ligands
Evidence (PubMed): 15681609, 14980219, 16314690, 25305559, 19748282, 16936200, 17011499, 10681562, 16604166, 14657011, 10339548
Followed by: step 3

Step 3. Coactivators are recruited to liganded PPARG:RXRA heterodimer
(NCOA1, NCOA2, NCOA3) + nej(1-2442) + PPARG ligands:PPARG:RXRA ligands:RXRA:adipogenesis genes:Nucleosomes + srl + TRAP coactivator complex → Activated PPARG:RXRA:adipogenesis genes:Nucleosomes
Takes place in: nucleoplasm
Activated by: jub(1-538)
Inhibited by: CDK5
Where:
  (NCOA1, NCOA2, NCOA3) = any of tai(2-1441)
  TRAP coactivator complex = complex of MED6, MED17, MED30, MED24, Ghost homologue of MED7, skd, CDK8, CycC, MED14, MED27, MED10, kto, MED20, MED1, MED23, MED16, MED31, MED4
  Activated PPARG:RXRA:adipogenesis genes:Nucleosomes = any of Activated PPARG:RXRA:ACSL1 gene:nucleosomes, Activated p-Y78,Y102-PPARG2:RXRA:ACSS3 gene:nucleosomes, Activated PPARG:RXRA:ADIPOQ gene:nucleosomes, Activated PPARG:RXRA:AGPAT2 gene:nucleosomes, Activated PPARG:RXRA:ANGPTL4 gene:nucleosomes, Activated PPARG:RXRA:CD36 gene:nucleosomes, Activated PPARG:RXRA:CEBPA gene:nucleosomes, Activated PPARG:RXRA:CIDEC gene:nucleosomes, Activated PPARG:RXRA:DGAT2 gene:nucleosomes, Activated p-Y78,Y102-PPARG2:RXRA:ELOVL5 gene:nucleosomes, Activated PPARG:RXRA:FABP4 gene:nucleosomes, Activated p-Y78,Y102-PPARG2:RXRA:GPAM gene:nucleosomes, Activated PPARG:RXRA:LIPE gene:nucleosomes, Activated PPARG:RXRA:LPIN1 gene:nucleosomes, Activated PPARG:RXRA:LPL gene:nucleosomes, Activated PPARG:RXRA:MGLL gene:nucleosomes, Activated PPARG:RXRA:PDK4 gene:nucleosomes, Activated PPARG:RXRA:PEX11A gene:nucleosomes, Activated PPARG:RXRA:PLIN1 gene:nucleosomes, Activated PPARG:RXRA:PLIN2 gene:nucleosomes, Activated PPARG:RXRA:PLIN4 gene:nucleosomes, Activated PPARG:RXRA:PNPLA2 gene:nucleosomes, Activated PPARG:RXRA:PPARG gene:nucleosomes, Activated PPARG:RXRA:SCD gene:nucleosomes, Activated p-Y78,Y102-PPARG2:RXRA:SCD5 gene:nucleosomes, Activated p-Y78,Y102-PPARG2:RXRA:THRSP gene:nucleosomes
  Activated PPARG:RXRA:ACSL1 gene:nucleosomes = complex of (NCOA1, NCOA2, NCOA3), RXRA natural ligands, nej(1-2442), PPARG natural ligands, ACSL1 gene:Nucleosome, PPARG:RXRA, srl, TRAP coactivator complex
  Activated p-Y78,Y102-PPARG2:RXRA:ACSS3 gene:nucleosomes = complex of p-Y78,Y102-PPARG2:RXRA Heterodimer, (NCOA1, NCOA2, NCOA3), RXRA natural ligands, nej(1-2442), PPARG natural ligands, ACSS3 gene:nucleosome, srl, TRAP coactivator complex
  Activated PPARG:RXRA:ADIPOQ gene:nucleosomes = complex of (NCOA1, NCOA2, NCOA3), RXRA natural ligands, nej(1-2442), PPARG natural ligands, PPARG:RXRA, ADIPOQ gene:Nucleosome, srl, TRAP coactivator complex
  Activated PPARG:RXRA:AGPAT2 gene:nucleosomes = complex of (NCOA1, NCOA2, NCOA3), RXRA natural ligands, nej(1-2442), PPARG natural ligands, AGPAT2 gene:nucleosome, PPARG:RXRA, srl, TRAP coactivator complex
  Activated PPARG:RXRA:ANGPTL4 gene:nucleosomes = complex of (NCOA1, NCOA2, NCOA3), RXRA natural ligands, nej(1-2442), PPARG natural ligands, PPARG:RXRA, ANGPTL4 gene:Nucleosome, srl, TRAP coactivator complex
  Activated PPARG:RXRA:CD36 gene:nucleosomes = complex of (NCOA1, NCOA2, NCOA3), CD36 gene:Nucleosomes, RXRA natural ligands, nej(1-2442), PPARG natural ligands, PPARG:RXRA, srl, TRAP coactivator complex
  Activated PPARG:RXRA:CEBPA gene:nucleosomes = complex of (NCOA1, NCOA2, NCOA3), RXRA natural ligands, nej(1-2442), PPARG natural ligands, PPARG:RXRA, CEBPA gene:Nucleosome, srl, TRAP coactivator complex
  Activated PPARG:RXRA:CIDEC gene:nucleosomes = complex of (NCOA1, NCOA2, NCOA3), RXRA natural ligands, nej(1-2442), PPARG natural ligands, PPARG:RXRA, CIDEC gene:nucleosome, srl, TRAP coactivator complex
  Activated PPARG:RXRA:DGAT2 gene:nucleosomes = complex of (NCOA1, NCOA2, NCOA3), RXRA natural ligands, nej(1-2442), PPARG natural ligands, DGAT2 gene:Nucleosome, PPARG:RXRA, srl, TRAP coactivator complex
  Activated p-Y78,Y102-PPARG2:RXRA:ELOVL5 gene:nucleosomes = complex of (NCOA1, NCOA2, NCOA3), p-Y78,Y102-PPARG2:RXRA:ELOVL5 gene:nucleosomes, RXRA natural ligands, nej(1-2442), PPARG natural ligands, srl, TRAP coactivator complex
  Activated PPARG:RXRA:FABP4 gene:nucleosomes = complex of (NCOA1, NCOA2, NCOA3), RXRA natural ligands, nej(1-2442), PPARG natural ligands, FABP4 gene:Nucleosomes, PPARG:RXRA, srl, TRAP coactivator complex
  Activated p-Y78,Y102-PPARG2:RXRA:GPAM gene:nucleosomes = complex of (NCOA1, NCOA2, NCOA3), RXRA natural ligands, nej(1-2442), PPARG natural ligands, p-Y78,Y102-PPARG2:RXRA:GPAM gene:nucleosomes, srl, TRAP coactivator complex
  Activated PPARG:RXRA:LIPE gene:nucleosomes = complex of (NCOA1, NCOA2, NCOA3), RXRA natural ligands, nej(1-2442), PPARG natural ligands, PPARG:RXRA, LIPE gene:Nucleosome, srl, TRAP coactivator complex
  Activated PPARG:RXRA:LPIN1 gene:nucleosomes = complex of (NCOA1, NCOA2, NCOA3), RXRA natural ligands, nej(1-2442), PPARG natural ligands, PPARG:RXRA, LPIN1 gene:Nucleosome, srl, TRAP coactivator complex
  Activated PPARG:RXRA:LPL gene:nucleosomes = complex of (NCOA1, NCOA2, NCOA3), RXRA natural ligands, nej(1-2442), PPARG natural ligands, PPARG:RXRA, LPL gene:Nucleosome, srl, TRAP coactivator complex
  Activated PPARG:RXRA:MGLL gene:nucleosomes = complex of (NCOA1, NCOA2, NCOA3), RXRA natural ligands, nej(1-2442), PPARG natural ligands, MGLL gene:Nucleosome, PPARG:RXRA, srl, TRAP coactivator complex
  Activated PPARG:RXRA:PDK4 gene:nucleosomes = complex of (NCOA1, NCOA2, NCOA3), RXRA natural ligands, nej(1-2442), PPARG natural ligands, PPARG:RXRA, srl, PDK4 gene:Nucleosome, TRAP coactivator complex
  Activated PPARG:RXRA:PEX11A gene:nucleosomes = complex of (NCOA1, NCOA2, NCOA3), RXRA natural ligands, nej(1-2442), PPARG natural ligands, PPARG:RXRA, PEX11A gene:Nucleosome, srl, TRAP coactivator complex
  Activated PPARG:RXRA:PLIN1 gene:nucleosomes = complex of PLIN1 gene:Nucleosome, (NCOA1, NCOA2, NCOA3), RXRA natural ligands, nej(1-2442), PPARG natural ligands, PPARG:RXRA, srl, TRAP coactivator complex
  Activated PPARG:RXRA:PLIN2 gene:nucleosomes = complex of (NCOA1, NCOA2, NCOA3), RXRA natural ligands, nej(1-2442), PPARG natural ligands, PLIN2 gene:nucleosome, PPARG:RXRA, srl, TRAP coactivator complex
  Activated PPARG:RXRA:PLIN4 gene:nucleosomes = complex of (NCOA1, NCOA2, NCOA3), RXRA natural ligands, nej(1-2442), PPARG natural ligands, PPARG:RXRA, srl, PLIN4 gene:Nucleosome, TRAP coactivator complex
  Activated PPARG:RXRA:PNPLA2 gene:nucleosomes = complex of (NCOA1, NCOA2, NCOA3), RXRA natural ligands, nej(1-2442), PPARG natural ligands, PNPLA2 gene:Nucleosome, PPARG:RXRA, srl, TRAP coactivator complex
  Activated PPARG:RXRA:PPARG gene:nucleosomes = complex of (NCOA1, NCOA2, NCOA3), RXRA natural ligands, nej(1-2442), PPARG natural ligands, PPARG gene:Nucleosomes, PPARG:RXRA, srl, TRAP coactivator complex
  Activated PPARG:RXRA:SCD gene:nucleosomes = complex of (NCOA1, NCOA2, NCOA3), RXRA natural ligands, nej(1-2442), PPARG natural ligands, SCD gene:Nucleosome, PPARG:RXRA, srl, TRAP coactivator complex
  Activated p-Y78,Y102-PPARG2:RXRA:SCD5 gene:nucleosomes = complex of (NCOA1, NCOA2, NCOA3), RXRA natural ligands, nej(1-2442), PPARG natural ligands, p-Y78,Y102-PPARG2:RXRA:SCD5 gene:nucleosomes, srl, TRAP coactivator complex
  Activated p-Y78,Y102-PPARG2:RXRA:THRSP gene:nucleosomes = complex of (NCOA1, NCOA2, NCOA3), p-Y78,Y102-PPARG2:RXRA:THRSP gene:nucleosomes, RXRA natural ligands, nej(1-2442), PPARG natural ligands, srl, TRAP coactivator complex
Evidence (PubMed): 31422874, 12200443, 34619292, 32990725, 16936200, 10558993, 20194623, 10882139, 21220509, 25985799, 9367882, 9121466, 10347167, 12037571, 12507421, 26113042, 9744270, 25305559, 18039840, 16679291, 9041124, 10075656, 19282365, 23319938, 14636573, 11027271, 18469005, 28890360, 29263365, 17761950, 11714715, 16314690, 21719705, 33329381, 20660480, 25446101, 35679710, 10788465, 10339548

Step 4. Unliganded PPARG:RXRA heterodimer recruits corepressors to target gene loci
PPARG:RXRA:Adipogenesis genes:Nucleosomes + 26 NCoR/SMRT complex → PPARG:RXRA:NCoR/SMRT:adipogenesis genes:Nucleosomes (repressive chromatin state)
Takes place in: nucleoplasm
Activated by: SIRT1 | CDK5 | Homologues of RB1
Where:
  PPARG:RXRA:Adipogenesis genes:Nucleosomes = any of PPARG:RXRA:ACSL1 gene:nucleosomes, p-Y78,Y102-PPARG2:RXRA:ACSS3 gene:nucleosomes, PPARG:RXRA:ADIPOQ gene:nucleosomes, PPARG:RXRA:AGPAT2 gene:nucleosomes, PPARG:RXRA:ANGPTL4 gene:nucleosomes, PPARG:RXRA:CD36 gene:nucleosomes, PPARG:RXRA:CEBPA gene:nucleosomes, PPARG:RXRA:CIDEC gene:nucleosomes, PPARG:RXRA:DGAT2 gene:nucleosomes, p-Y78,Y102-PPARG2:RXRA:ELOVL5 gene:nucleosomes, PPARG:RXRA:FABP4 gene:nucleosomes, p-Y78,Y102-PPARG2:RXRA:GPAM gene:nucleosomes, PPARG:RXRA:LIPE gene:nucleosomes, PPARG:RXRA:LPIN1 gene:nucleosomes, PPARG:RXRA:LPL gene:nucleosomes, PPARG:RXRA:MGLL gene:nucleosomes, PPARG:RXRA:PDK4 gene:nucleosomes, PPARG:RXRA:PEX11A gene:nucleosomes, PPARG:RXRA:PLIN1 gene:nucleosomes, PPARG:RXRA:PLIN2 gene:nucleosomes, PPARG:RXRA:PLIN4 gene:nucleosomes, PPARG:RXRA:PNPLA2 gene:nucleosomes, PPARG:RXRA:PPARG gene:nucleosomes, PPARG:RXRA:SCD gene:nucleosomes, p-Y78,Y102-PPARG2:RXRA:SCD5 gene:nucleosomes, p-Y78,Y102-PPARG2:RXRA:THRSP gene:nucleosomes
  PPARG:RXRA:ACSL1 gene:nucleosomes = complex of ACSL1 gene:Nucleosome, PPARG:RXRA
  PPARG:RXRA:ADIPOQ gene:nucleosomes = complex of PPARG:RXRA, ADIPOQ gene:Nucleosome
  PPARG:RXRA:AGPAT2 gene:nucleosomes = complex of AGPAT2 gene:nucleosome, PPARG:RXRA
  PPARG:RXRA:ANGPTL4 gene:nucleosomes = complex of PPARG:RXRA, ANGPTL4 gene:Nucleosome
  PPARG:RXRA:CD36 gene:nucleosomes = complex of CD36 gene:Nucleosomes, PPARG:RXRA
  PPARG:RXRA:CEBPA gene:nucleosomes = complex of PPARG:RXRA, CEBPA gene:Nucleosome
  PPARG:RXRA:CIDEC gene:nucleosomes = complex of PPARG:RXRA, CIDEC gene:nucleosome
  PPARG:RXRA:DGAT2 gene:nucleosomes = complex of DGAT2 gene:Nucleosome, PPARG:RXRA
  PPARG:RXRA:FABP4 gene:nucleosomes = complex of FABP4 gene:Nucleosomes, PPARG:RXRA
  PPARG:RXRA:LIPE gene:nucleosomes = complex of PPARG:RXRA, LIPE gene:Nucleosome
  PPARG:RXRA:LPIN1 gene:nucleosomes = complex of PPARG:RXRA, LPIN1 gene:Nucleosome
  PPARG:RXRA:LPL gene:nucleosomes = complex of PPARG:RXRA, LPL gene:Nucleosome
  PPARG:RXRA:MGLL gene:nucleosomes = complex of MGLL gene:Nucleosome, PPARG:RXRA
  PPARG:RXRA:PDK4 gene:nucleosomes = complex of PPARG:RXRA, PDK4 gene:Nucleosome
  PPARG:RXRA:PEX11A gene:nucleosomes = complex of PPARG:RXRA, PEX11A gene:Nucleosome
  PPARG:RXRA:PLIN1 gene:nucleosomes = complex of PLIN1 gene:Nucleosome, PPARG:RXRA
  PPARG:RXRA:PLIN2 gene:nucleosomes = complex of PLIN2 gene:nucleosome, PPARG:RXRA
  PPARG:RXRA:PLIN4 gene:nucleosomes = complex of PPARG:RXRA, PLIN4 gene:Nucleosome
  PPARG:RXRA:PNPLA2 gene:nucleosomes = complex of PNPLA2 gene:Nucleosome, PPARG:RXRA
  PPARG:RXRA:PPARG gene:nucleosomes = complex of PPARG gene:Nucleosomes, PPARG:RXRA
  PPARG:RXRA:SCD gene:nucleosomes = complex of SCD gene:Nucleosome, PPARG:RXRA
  PPARG:RXRA:NCoR/SMRT:adipogenesis genes:Nucleosomes (repressive chromatin state) = any of PPARG:RXRA:NCoR/SMRT:ACSL1 gene:nucleosomes, p-Y78,Y102-PPARG2:RXRA:NCoR/SMRT:ACSS3 gene:nucleosomes, PPARG:RXRA:NCoR/SMRT:ADIPOQ gene:nucleosomes, PPARG:RXRA:NCoR/SMRT:AGPAT2 gene:nucleosomes, PPARG:RXRA:NCoR/SMRT:ANGPTL4 gene:nucleosomes, PPARG:RXRA:NCoR/SMRT:CD36 gene:nucleosomes, PPARG:RXRA:NCoR/SMRT:CEBPA gene:nucleosomes, PPARG:RXRA:NCoR/SMRT:CIDEC gene:nucleosomes, PPARG:RXRA:NCoR/SMRT:DGAT2 gene:nucleosomes, p-Y78,Y102-PPARG2:RXRA:NCoR/SMRT:ELOVL5 gene:nucleosomes, PPARG:RXRA:NCoR/SMRT:FABP4 gene:nucleosomes, p-Y78,Y102-PPARG2:RXRA:NCoR/SMRT:GPAM gene:nucleosomes, PPARG:RXRA:NCoR/SMRT:LIPE gene:nucleosomes, PPARG:RXRA:NCoR/SMRT:LPIN1 gene:nucleosomes, PPARG:RXRA:NCoR/SMRT:LPL gene:nucleosomes, PPARG:RXRA:NCoR/SMRT:MGLL gene:nucleosomes, PPARG:RXRA:NCoR/SMRT:PDK4 gene:nucleosomes, PPARG:RXRA:NCoR/SMRT:PEX11A gene:nucleosomes, PPARG:RXRA:NCoR/SMRT:PLIN1 gene:nucleosomes, PPARG:RXRA:NCoR/SMRT:PLIN2 gene:nucleosomes, PPARG:RXRA:NCoR/SMRT:PLIN4 gene:nucleosomes, PPARG:RXRA:NCoR/SMRT:PNPLA2 gene:nucleosomes, PPARG:RXRA:NCoR/SMRT:PPARG gene:nucleosomes, PPARG:RXRA:NCoR/SMRT:SCD gene:nucleosomes, p-Y78,Y102-PPARG2:RXRA:NCoR/SMRT:SCD5 gene:nucleosomes, p-Y78,Y102-PPARG2:RXRA:NCoR/SMRT:THRSP gene:nucleosomes
  PPARG:RXRA:NCoR/SMRT:ACSL1 gene:nucleosomes = complex of ACSL1 gene:Nucleosome, NCoR/SMRT complex, PPARG:RXRA
  p-Y78,Y102-PPARG2:RXRA:NCoR/SMRT:ACSS3 gene:nucleosomes = complex of NCoR/SMRT complex, p-Y78,Y102-PPARG2:RXRA:ACSS3 gene:nucleosomes
  PPARG:RXRA:NCoR/SMRT:ADIPOQ gene:nucleosomes = complex of NCoR/SMRT complex, PPARG:RXRA, ADIPOQ gene:Nucleosome
  PPARG:RXRA:NCoR/SMRT:AGPAT2 gene:nucleosomes = complex of AGPAT2 gene:nucleosome, NCoR/SMRT complex, PPARG:RXRA
  PPARG:RXRA:NCoR/SMRT:ANGPTL4 gene:nucleosomes = complex of NCoR/SMRT complex, PPARG:RXRA, ANGPTL4 gene:Nucleosome
  PPARG:RXRA:NCoR/SMRT:CD36 gene:nucleosomes = complex of CD36 gene:Nucleosomes, NCoR/SMRT complex, PPARG:RXRA
  PPARG:RXRA:NCoR/SMRT:CEBPA gene:nucleosomes = complex of NCoR/SMRT complex, PPARG:RXRA, CEBPA gene:Nucleosome
  PPARG:RXRA:NCoR/SMRT:CIDEC gene:nucleosomes = complex of NCoR/SMRT complex, PPARG:RXRA, CIDEC gene:nucleosome
  PPARG:RXRA:NCoR/SMRT:DGAT2 gene:nucleosomes = complex of DGAT2 gene:Nucleosome, NCoR/SMRT complex, PPARG:RXRA
  p-Y78,Y102-PPARG2:RXRA:NCoR/SMRT:ELOVL5 gene:nucleosomes = complex of p-Y78,Y102-PPARG2:RXRA:ELOVL5 gene:nucleosomes, NCoR/SMRT complex
  PPARG:RXRA:NCoR/SMRT:FABP4 gene:nucleosomes = complex of FABP4 gene:Nucleosomes, NCoR/SMRT complex, PPARG:RXRA
  p-Y78,Y102-PPARG2:RXRA:NCoR/SMRT:GPAM gene:nucleosomes = complex of NCoR/SMRT complex, p-Y78,Y102-PPARG2:RXRA:GPAM gene:nucleosomes
  PPARG:RXRA:NCoR/SMRT:LIPE gene:nucleosomes = complex of NCoR/SMRT complex, PPARG:RXRA, LIPE gene:Nucleosome
  PPARG:RXRA:NCoR/SMRT:LPIN1 gene:nucleosomes = complex of NCoR/SMRT complex, PPARG:RXRA, LPIN1 gene:Nucleosome
  PPARG:RXRA:NCoR/SMRT:LPL gene:nucleosomes = complex of NCoR/SMRT complex, PPARG:RXRA, LPL gene:Nucleosome
  PPARG:RXRA:NCoR/SMRT:MGLL gene:nucleosomes = complex of MGLL gene:Nucleosome, NCoR/SMRT complex, PPARG:RXRA
  PPARG:RXRA:NCoR/SMRT:PDK4 gene:nucleosomes = complex of NCoR/SMRT complex, PPARG:RXRA, PDK4 gene:Nucleosome
  PPARG:RXRA:NCoR/SMRT:PEX11A gene:nucleosomes = complex of NCoR/SMRT complex, PPARG:RXRA, PEX11A gene:Nucleosome
  PPARG:RXRA:NCoR/SMRT:PLIN1 gene:nucleosomes = complex of PLIN1 gene:Nucleosome, NCoR/SMRT complex, PPARG:RXRA
  PPARG:RXRA:NCoR/SMRT:PLIN2 gene:nucleosomes = complex of PLIN2 gene:nucleosome, NCoR/SMRT complex, PPARG:RXRA
  PPARG:RXRA:NCoR/SMRT:PLIN4 gene:nucleosomes = complex of NCoR/SMRT complex, PPARG:RXRA, PLIN4 gene:Nucleosome
  PPARG:RXRA:NCoR/SMRT:PNPLA2 gene:nucleosomes = complex of PNPLA2 gene:Nucleosome, NCoR/SMRT complex, PPARG:RXRA
  PPARG:RXRA:NCoR/SMRT:PPARG gene:nucleosomes = complex of PPARG gene:Nucleosomes, NCoR/SMRT complex, PPARG:RXRA
  PPARG:RXRA:NCoR/SMRT:SCD gene:nucleosomes = complex of SCD gene:Nucleosome, NCoR/SMRT complex, PPARG:RXRA
  p-Y78,Y102-PPARG2:RXRA:NCoR/SMRT:SCD5 gene:nucleosomes = complex of NCoR/SMRT complex, p-Y78,Y102-PPARG2:RXRA:SCD5 gene:nucleosomes
  p-Y78,Y102-PPARG2:RXRA:NCoR/SMRT:THRSP gene:nucleosomes = complex of p-Y78,Y102-PPARG2:RXRA:THRSP gene:nucleosomes, NCoR/SMRT complex
  Homologues of RB1 = any of Rbf(2-928), Rbf2(2-928)
Evidence (PubMed): 15175761, 19748282, 16936200, 17011499, 16604166, 15691842, 12479814, 34017061, 9501191, 15681609, 16407282, 9106656, 16314690, 33329381, 20660480, 11903058, 10681562, 10339548

Step 5. ABL1 binds PPARG2
Eip75B(1-505) + p-Y226,Y393-ABL1 (Abl) → p-Y226,Y393-ABL1:PPARG2
Takes place in: nucleoplasm
Where:
  p-Y226,Y393-ABL1 (Abl): with O4'-phospho-L-tyrosine at 226, O4'-phospho-L-tyrosine at 393
  p-Y226,Y393-ABL1:PPARG2 = complex of Eip75B(1-505), p-Y226,Y393-ABL1 (Abl)
Evidence (PubMed): 25368164
Followed by: step 6

Step 6. ABL1 phosphorylates PPARG2
p-Y226,Y393-ABL1:PPARG2 + 2 ATP → phospho-Eip75B(1-505) {O4'-phospho-L-tyrosine at 78, O4'-phospho-L-tyrosine at 102} + p-Y226,Y393-ABL1 (Abl) + 2 ADP
Takes place in: nucleoplasm
Enzyme or catalyst: p-Y226,Y393-ABL1:PPARG2, protein tyrosine kinase activity (active unit: p-Y226,Y393-ABL1 (Abl)) (EC 2.7.10.2)
Evidence (PubMed): 27806304, 25368164

Participating genes (38): Abl, CG17002, Cdk5, Cdk8, CycC, Eip75B, HDAC3, His2Av, His2B, His3, His3.3A, His3.3B, His4, MED1, MED10, MED14, MED16, MED17, MED20, MED23, MED24, MED27, MED30, MED31, MED4, MED6, Rbf, Rbf2, Sirt1, Smr, ebi, jub, kto, nej, skd, srl, tai, usp